Clusters of the STRING functional association network
Organism: Trifolium pratense

Calcineurin B-like, and NAF domain: L195_g051987, L195_g052881, L195_g056007, L195_g027181, L195_g028804, L195_g029471, L195_g029749, L195_g031128, L195_g032050, L195_g032348, L195_g035811, L195_g036828, L195_g036870, L195_g037466, L195_g038032, L195_g040357, L195_g040573, L195_g043644, L195_g044258, L195_g046142, L195_g015368, L195_g018033, L195_g022055, L195_g023406, L195_g025450, L195_g005414, L195_g006174, L195_g009061, L195_g012109
Calcineurin B-like, and NAF domain: L195_g051987, L195_g052881, L195_g056007, L195_g028804, L195_g029471, L195_g029749, L195_g031128, L195_g032050, L195_g035811, L195_g036828, L195_g036870, L195_g037466, L195_g038032, L195_g040357, L195_g040573, L195_g043644, L195_g044258, L195_g015368, L195_g018033, L195_g022055, L195_g023406, L195_g005414, L195_g009061, L195_g012109
Calcineurin B-like, and NAF/FISL domain: L195_g052881, L195_g056007, L195_g029749, L195_g032050, L195_g035811, L195_g036828, L195_g036870, L195_g037466, L195_g040357, L195_g040573, L195_g043644, L195_g044258, L195_g015368, L195_g018033, L195_g022055, L195_g023406, L195_g005414, L195_g009061, L195_g012109
Calcineurin B-like, and NAF/FISL domain: L195_g056007, L195_g029749, L195_g035811, L195_g036828, L195_g036870, L195_g037466, L195_g040357, L195_g040573, L195_g044258, L195_g022055, L195_g023406, L195_g005414, L195_g009061
Calcineurin B-like, and Plant-type vacuole membrane: L195_g056007, L195_g029749, L195_g036828, L195_g040573, L195_g044258, L195_g023406
Mixed, incl. Organellar large ribosomal subunit, and Organellar small ribosomal subunit: L195_g051727, L195_g053780, L195_g056728, L195_g057236, L195_g027612, L195_g027921, L195_g030031, L195_g031283, L195_g034959, L195_g019253, L195_g008719, L195_g022589, L195_g026811, L195_g000606, L195_g001529, L195_g003252, L195_g003553, L195_g004919, L195_g010090, L195_g010924, L195_g014240
Organellar large ribosomal subunit, and 50S ribosomal protein uL4: L195_g051727, L195_g053780, L195_g056728, L195_g027612, L195_g008719, L195_g026811, L195_g000606, L195_g001529, L195_g003252, L195_g004919, L195_g010090
Mixed, incl. EF hand, and Calcineurin B-like: L195_g027181, L195_g032348, L195_g046142, L195_g025450, L195_g006174
Mixed, incl. 50S ribosomal protein uL4, and Ribosomal protein L6, bacterial-type: L195_g056728, L195_g008719, L195_g026811, L195_g000606, L195_g003252
Mixed, incl. Energy dependent regulation of mTOR by LKB1-AMPK, and CaM pathway: L195_g049836, L195_g057161, L195_g028000, L195_g028287, L195_g028452, L195_g030138, L195_g030483, L195_g031170, SNF4b, L195_g033328, L195_g033638, L195_g039129, L195_g039210, L195_g039924, L195_g039996, L195_g041187, L195_g041991, SNF4b-2, L195_g015972, L195_g016958, L195_g017238, L195_g018196, L195_g018698, L195_g020098, L195_g020628, L195_g023350, L195_g023827, L195_g025740, L195_g000655, L195_g000711, L195_g000868, L195_g002023, L195_g003044, L195_g003518, L195_g005189, L195_g005780, L195_g005778, L195_g006643, L195_g007042, L195_g007344, L195_g008433, L195_g008501, L195_g009678, L195_g010390, L195_g010695, L195_g010787, L195_g011354, L195_g011654, L195_g012548, L195_g012741, L195_g014237, L195_g014295
Energy dependent regulation of mTOR by LKB1-AMPK, and CaM pathway: L195_g057161, L195_g028000, L195_g028287, L195_g028452, L195_g030138, L195_g030483, L195_g033328, L195_g033638, L195_g039210, L195_g039996, L195_g041187, L195_g041991, SNF4b-2, L195_g016958, L195_g017238, L195_g018196, L195_g018698, L195_g020098, L195_g023350, L195_g025740, L195_g003044, L195_g003518, L195_g005189, L195_g006643, L195_g007344, L195_g008501, L195_g010390, L195_g010787, L195_g012548, L195_g012741, L195_g014237, L195_g014295
Energy dependent regulation of mTOR by LKB1-AMPK, and CaM pathway: L195_g057161, L195_g028000, L195_g028287, L195_g028452, L195_g030138, L195_g030483, L195_g033328, L195_g039210, L195_g039996, L195_g041187, L195_g041991, SNF4b-2, L195_g016958, L195_g017238, L195_g018196, L195_g018698, L195_g020098, L195_g023350, L195_g025740, L195_g003044, L195_g003518, L195_g005189, L195_g010390, L195_g010787, L195_g012548, L195_g012741, L195_g014295
Mixed, incl. ASC domain superfamily, and Nucleotide-activated protein kinase complex: L195_g057161, L195_g028000, L195_g028287, L195_g030138, L195_g033328, L195_g039210, L195_g041991, SNF4b-2, L195_g018196, L195_g018698, L195_g020098, L195_g003044, L195_g010787, L195_g012548, L195_g014295
Mixed, incl. CaM pathway, and ASC domain superfamily: L195_g033328, L195_g039210, L195_g018698, L195_g020098, L195_g003044
Mixed, incl. ASC domain superfamily, and Kinase associated domain 1 (KA1): L195_g057161, L195_g028287, L195_g030138, L195_g041991, L195_g018196, L195_g010787, L195_g012548
CaM pathway, and AMP binding: L195_g030483, L195_g016958, L195_g017238, L195_g003518, L195_g010390
Mixed, incl. Laforin-like, dual specificity phosphatase domain, and Cellular response to glucose starvation: L195_g031170, SNF4b, L195_g039129, L195_g039924, L195_g015972, L195_g020628, L195_g023827, L195_g000655, L195_g000711, L195_g002023, L195_g005780, L195_g005778, L195_g007042, L195_g009678, L195_g010695, L195_g011354, L195_g011654
Mixed, incl. Laforin-like, dual specificity phosphatase domain, and Transcription regulator Fhl1/FHA1: L195_g031170, SNF4b, L195_g015972, L195_g020628, L195_g000711, L195_g002023, L195_g007042, L195_g009678, L195_g010695, L195_g011354, L195_g011654
Mixed, incl. Laforin-like, dual specificity phosphatase domain, and Transcription regulator Fhl1/FHA1: L195_g031170, L195_g015972, L195_g000711, L195_g009678, L195_g010695, L195_g011654
Mixed, incl. Plant bZIP transcription factors, and Abscisic acid binding: L195_g050238, L195_g051368, L195_g027108, L195_g027935, L195_g029010, L195_g029301, L195_g032295, L195_g005127, L195_g034051, L195_g036146, L195_g037444, L195_g042728, L195_g043698, L195_g046000, L195_g047283, L195_g047384, L195_g017221, L195_g017257, L195_g017727, L195_g019164, L195_g019291, L195_g020384, L195_g024909, L195_g025191, L195_g026078, L195_g026263, L195_g026839, L195_g000072, L195_g000555, L195_g000546, L195_g001179, L195_g002713, L195_g003179, L195_g003321, L195_g004103, L195_g004254, L195_g004622, L195_g005228, L195_g005356, L195_g005995, L195_g006609, L195_g009998, L195_g010263, L195_g010327, L195_g010447, L195_g007079, L195_g010805, L195_g012902
Abscisic acid binding, and Peptidyl-threonine dephosphorylation: L195_g050238, L195_g051368, L195_g027108, L195_g027935, L195_g005127, L195_g036146, L195_g017257, L195_g017727, L195_g020384, L195_g025191, L195_g026263, L195_g026839, L195_g000555, L195_g002713, L195_g003179, L195_g003321, L195_g004622, L195_g005228, L195_g005356, L195_g005995, L195_g006609, L195_g010263, L195_g010447, L195_g010805
Abscisic acid binding, and Peptidyl-threonine dephosphorylation: L195_g050238, L195_g051368, L195_g027935, L195_g005127, L195_g017727, L195_g025191, L195_g000555, L195_g002713, L195_g003179, L195_g003321, L195_g004622, L195_g005228, L195_g005356, L195_g005995, L195_g006609, L195_g010263, L195_g010447, L195_g010805
Abscisic acid binding, and Peptidyl-threonine dephosphorylation: L195_g050238, L195_g051368, L195_g027935, L195_g025191, L195_g000555, L195_g002713, L195_g003321, L195_g004622, L195_g005995, L195_g006609, L195_g010263, L195_g010805
Abscisic acid binding, and PPM-type phosphatase, divalent cation binding: L195_g050238, L195_g051368, L195_g025191, L195_g000555, L195_g003321, L195_g010263
Mixed, incl. Plant bZIP transcription factors, and Peptidyl-threonine dephosphorylation: L195_g027935, L195_g002713, L195_g004622, L195_g005995, L195_g006609, L195_g010805
Mixed, incl. Plant bZIP transcription factors, and PPM-type phosphatase, divalent cation binding: L195_g029010, L195_g032295, L195_g034051, L195_g037444, L195_g043698, L195_g047283, L195_g017221, L195_g019164, L195_g019291, L195_g024909, L195_g000072, L195_g000546, L195_g001179, L195_g004103, L195_g004254, L195_g009998, L195_g010327, L195_g012902
Mixed, incl. Plant bZIP transcription factors, and PPM-type phosphatase, divalent cation binding: L195_g034051, L195_g037444, L195_g047283, L195_g019164, L195_g019291, L195_g024909, L195_g000072, L195_g000546, L195_g004103, L195_g004254, L195_g009998, L195_g010327
Mixed, incl. PPM-type phosphatase, divalent cation binding, and Serine/threonine phosphatases, family 2C, catalytic domain: L195_g034051, L195_g037444, L195_g047283, L195_g019164, L195_g019291, L195_g004254
Mixed, incl. Ribosomal protein L9, and L21-like superfamily: L195_g057236, L195_g027921, L195_g030031, L195_g031283, L195_g034959, L195_g019253, L195_g022589, L195_g003553, L195_g010924, L195_g014240
Plant bZIP transcription factors, and Serine/Threonine protein kinases, catalytic domain: L195_g024909, L195_g000072, L195_g000546, L195_g004103, L195_g009998, L195_g010327
Mixed, incl. Ribosomal protein L9, and L21-like superfamily: L195_g030031, L195_g022589, L195_g003553, L195_g010924, L195_g014240
Mixed, incl. Sigma factor PP2C-like phosphatases: L195_g030154, L195_g015840, L195_g019276, L195_g019982, L195_g020801, L195_g006919
Sigma factor PP2C-like phosphatases, and Protein kinase domain: L195_g019934, L195_g022502, L195_g003897, L195_g008933, L195_g012932
Mixed, incl. SGT family, and Serine/threonine phosphatases, family 2C, catalytic domain: L195_g050122, L195_g027862, L195_g029505, L195_g019971, L195_g025497, L195_g002702
Mixed, incl. Aquaporin transporter, and PUB protein, U-box domain, plant: L195_g058466, L195_g060028, L195_g062830, L195_g054771, L195_g055586, L195_g030101, L195_g031289, L195_g032477, L195_g033590, L195_g024630, L195_g035945, L195_g036409, L195_g036687, L195_g037980, L195_g038178, L195_g039149, L195_g040106, L195_g040873, L195_g040925, L195_g043469, L195_g044075, L195_g045085, L195_g046253, L195_g015176, L195_g015250, L195_g016254, L195_g016692, L195_g017300, L195_g017541, L195_g020369, L195_g020583, L195_g021419, L195_g021468, L195_g023834, L195_g023918, L195_g024067, L195_g024635, L195_g019499, L195_g026776, L195_g026840, L195_g000135, L195_g001352, L195_g002973, L195_g003689, L195_g003829, L195_g004644, L195_g006015, L195_g006813, L195_g007110, L195_g009290, L195_g009421, L195_g010374, L195_g010812, L195_g011406
Mixed, incl. Aquaporin transporter, and PUB protein, U-box domain, plant: L195_g058466, L195_g060028, L195_g062830, L195_g054771, L195_g055586, L195_g030101, L195_g031289, L195_g032477, L195_g033590, L195_g035945, L195_g036409, L195_g036687, L195_g037980, L195_g039149, L195_g040106, L195_g040873, L195_g040925, L195_g043469, L195_g044075, L195_g045085, L195_g046253, L195_g015176, L195_g015250, L195_g016692, L195_g017541, L195_g020369, L195_g020583, L195_g021419, L195_g021468, L195_g023834, L195_g023918, L195_g024067, L195_g024635, L195_g019499, L195_g026840, L195_g000135, L195_g001352, L195_g002973, L195_g003689, L195_g003829, L195_g004644, L195_g006015, L195_g006813, L195_g007110, L195_g009290, L195_g009421, L195_g010374, L195_g010812, L195_g011406
Mixed, incl. Aquaporin transporter, and PUB protein, U-box domain, plant: L195_g058466, L195_g062830, L195_g054771, L195_g030101, L195_g031289, L195_g032477, L195_g033590, L195_g035945, L195_g036409, L195_g036687, L195_g037980, L195_g040106, L195_g040873, L195_g040925, L195_g043469, L195_g044075, L195_g045085, L195_g046253, L195_g015176, L195_g015250, L195_g017541, L195_g020369, L195_g020583, L195_g021419, L195_g021468, L195_g023834, L195_g023918, L195_g024067, L195_g019499, L195_g026840, L195_g000135, L195_g001352, L195_g002973, L195_g003689, L195_g003829, L195_g004644, L195_g006015, L195_g006813, L195_g007110, L195_g009290, L195_g009421, L195_g010374, L195_g010812, L195_g011406
Mixed, incl. Aquaporin transporter, and PUB protein, U-box domain, plant: L195_g058466, L195_g062830, L195_g030101, L195_g031289, L195_g033590, L195_g036409, L195_g037980, L195_g040106, L195_g040873, L195_g040925, L195_g043469, L195_g044075, L195_g046253, L195_g015176, L195_g015250, L195_g017541, L195_g020369, L195_g020583, L195_g023834, L195_g023918, L195_g024067, L195_g019499, L195_g026840, L195_g000135, L195_g002973, L195_g003689, L195_g003829, L195_g004644, L195_g006015, L195_g006813, L195_g007110, L195_g009290, L195_g009421, L195_g010374, L195_g010812, L195_g011406
Mixed, incl. Aquaporin transporter, and PUB protein, U-box domain, plant: L195_g058466, L195_g062830, L195_g031289, L195_g037980, L195_g040106, L195_g040873, L195_g043469, L195_g044075, L195_g015176, L195_g015250, L195_g023834, L195_g023918, L195_g019499, L195_g000135, L195_g002973, L195_g003689, L195_g004644, L195_g006813, L195_g007110, L195_g009290, L195_g011406
Mixed, incl. Mediator complex subunit 15, KIX domain, and Aquaporin transporter: L195_g058466, L195_g031289, L195_g037980, L195_g040106, L195_g040873, L195_g043469, L195_g044075, L195_g015176, L195_g015250, L195_g023918, L195_g006813, L195_g007110, L195_g009290
